Organism: Glycine max
Source: MapMan bin assignment (MapMan store resource 533)

Genes assigned to this bin (2):
- LOC100805223 (MAG2-interacting protein 2)
- LOC100818814 (MAG2-interacting protein 2)

MapMan bin: Vesicle trafficking > retrograde trafficking > vesicle tethering > DSL1 tethering complex > component MIP2
Identifier: 22.2.3.2.3
Parent bin: Vesicle trafficking > retrograde trafficking > vesicle tethering > DSL1 tethering complex
